Fructose and mannose metabolism in Collinsella aerofaciens ERR2230156
Subsystem of AGORA2 Collinsella aerofaciens ERR2230156, a genome-scale metabolic model of Collinsella aerofaciens ERR2230156, version 2.01. It holds 5 reactions and 4 genes.

1. D-Fructose 1-Phosphate D-Glyceraldehyde-3-Phosphate-Lyase (FBA2), EC 4.1.2.13
   D-Fructose 1-phosphate <-> Dihydroxyacetone phosphate + D-Glyceraldehyde  (cytosol)
   Genes: ERR2230156.contigs.RAST.CDS.1368
   Rhea 30854; KEGG R02568; MetaNetX MNXR99460

2. Hexokinase (D-Mannose:ATP) (HEX4), EC 2.7.1.1, 2.7.1.7
   ATP + D-Mannose -> ADP + H+ + D-Mannose 6-phosphate  (cytosol)
   Rhea 11031; KEGG R01326; MetaNetX MNXR95795

3. Mannose-6-Phosphate Isomerase (MAN6PI), EC 5.3.1.8
   D-Mannose 6-phosphate <-> D-Fructose 6-phosphate  (cytosol)
   Genes: ERR2230156.contigs.RAST.CDS.325
   KEGG R01819; MetaNetX MNXR101382

4. Phosphomannomutase (PMANM), EC 5.4.2.8
   D-Mannose 1-phosphate <-> D-Mannose 6-phosphate  (cytosol)
   Genes: ERR2230156.contigs.RAST.CDS.1
   Rhea 11143; KEGG R01818; MetaNetX MNXR101729

5. Hexokinase (D-Fructose:ATP) (HEX7), EC 2.7.1.1, 2.7.1.4
   ATP + D-Fructose -> ADP + D-Fructose 6-phosphate + H+  (cytosol)
   Genes: ERR2230156.contigs.RAST.CDS.1528
   KEGG R00867; MetaNetX MNXR100614

Genes: ERR2230156.contigs.RAST.CDS.1368, ERR2230156.contigs.RAST.CDS.1528, ERR2230156.contigs.RAST.CDS.325, ERR2230156.contigs.RAST.CDS.1